Wood Ljungadhl Pathway in Desulfatirhabdium butyrativorans DSM 18734
Subsystem of EMBL GEMs Desulfatirhabdium butyrativorans DSM 18734, a genome-scale metabolic model of Desulfatirhabdium butyrativorans DSM 18734. It holds 4 reactions and 14 genes.
The model file names no subsystems; reactions are grouped by the subsystem or pathway that their identifiers have in BiGG, VMH, KEGG or MetaCyc, so a group may be only a fragment of its pathway.

reaction | equation | compartment | EC | gene rule | PMID
CODH_ACS: CODH/Acetyl-CoA synthase (Wood-Ljundahl) | CO2 + CoA + H+ + Ferredoxin (reduced form 4:2) + Methylcorrinoid iron sulfur protein => Acetyl-CoA + H2O + Ferredoxin (oxidized form 4:2) + Corrinoid Iron sulfur protein | cytosol | - | WP_028324862.1 and WP_028324863.1 and WP_028324864.1 and WP_028324865.1 and WP_028324866.1 and WP_028324868.1 and WP_028325202.1 and WP_084503171.1 | -
METR: Methyltetrahydrofolate:corrinoid/iron-sulfur protein methyltransferase (MeTr) | 5-Methyltetrahydrofolate + Corrinoid Iron sulfur protein <=> 5,6,7,8-Tetrahydrofolate + Methylcorrinoid iron sulfur protein | cytosol | - | WP_028324867.1 | -
MTHFR5: 5,10-methylenetetrahydrofolate reductase (Ferredoxin) Electron bifurcating | H+ + 5,10-Methylenetetrahydrofolate + 2 NADH + Ferredoxin (oxidized form 4:2) <=> 5-Methyltetrahydrofolate + 2 NAD+ + Ferredoxin (reduced form 4:2) | cytosol | - | WP_028325306.1 and WP_051328261.1 | -
FDH7: Formate Dehydrogenase(Ferredoxin dependent) | CO2 + H+ + Ferredoxin (reduced form 4:2) => Formate + Ferredoxin (oxidized form 4:2) | cytosol | - | WP_028324348.1 or WP_028324522.1 or WP_084502923.1 | -

Genes: WP_028324862.1, WP_028324863.1, WP_028324864.1, WP_028324865.1, WP_028324866.1, WP_028324868.1, WP_028325202.1, WP_084503171.1, WP_028324348.1, WP_028324522.1, WP_084502923.1, WP_028324867.1, WP_028325306.1, WP_051328261.1